hypusine biosynthesis

Organism: Corchorus capsularis
Source: CcapsularisCyc enzyme list, placed on PMN pathways by enzyme name (computationally predicted pathway/genome database)

Steps:
1. spermidine + NAD+ => (E)-(4-aminobutylidene)(3-aminopropyl)amine + NADH + H+ (RXN-13414)
   enzyme: deoxyhypusine synthase, encoded by CCACVL1_23031
2. (E)-(4-aminobutylidene)(3-aminopropyl)amine + a [deoxyhypusine synthase]-L-lysine => a [deoxyhypusine synthase]-N-(4-aminobutylidene)-lysine + propane-1,3-diamine (RXN-13415)
   enzyme: deoxyhypusine synthase, encoded by CCACVL1_23031
3. a [deoxyhypusine synthase]-N-(4-aminobutylidene)-lysine + an [eIF5A-precursor]-lysine => an [eIF5A-precursor]-N-(4-aminobutylidene)-lysine + a [deoxyhypusine synthase]-L-lysine + H+ (RXN-13416)
   enzyme: deoxyhypusine synthase, encoded by CCACVL1_23031
4. an [eIF5A-precursor]-N-(4-aminobutylidene)-lysine + NADH + H+ => an [eIF5A-precursor]-deoxyhypusine + NAD+ (RXN-13417)
   enzyme: deoxyhypusine synthase, encoded by CCACVL1_23031
5. an [eIF5A-precursor]-deoxyhypusine + dioxygen + a reduced two electron carrier => an [eIF5A]-hypusine + H2O + an oxidized electron carrier (EC 1.14.99.29; DEOXYHYPUSINE-MONOOXYGENASE-RXN)
   enzyme: deoxyhypusine hydroxylase, encoded by CCACVL1_14380, CCACVL1_04120

Genes (3): CCACVL1_23031, CCACVL1_14380, CCACVL1_04120

Identifier: PWY-5905
Pathway class: Modification of Amino Acid Within Proteins
Evidence in the reference record: computational

Summary (from the reference record of this pathway):
The eucaryotic translation initiation factor 5A (elF-5A) present in all eucaryotic cells undergo post translational modification to become activate, which then participates in the initiation of protein synthesis. The elF-5A modification involves the addition of a butylamine residue derived from spermidine to a highly conserved lysine in the elF-5A [PMID 11278418]. This results in the formation of an unusual amino acid called hypusine and yields the activated elF-5A. The biosynthesis of hypusine occurs exclusively in this protein by two enzymatic steps, the first being deoxyhypusine synthase and the second being deoxyhypusine hydroxylase [PMID 10542236]. The biosynthesis of hypusine involves two enzymatic steps, the first of these enzymes have been isolated and characterized from several plants and homologue's for the second have been identified in Arabidopsis and Oryza genome sequence, though their isolation has not been done yet. In tomato, the finding that there is an increase in the abundance of DHS mRNA as well as elf5A mRNA senescing flowers and fruits as well as environmentally stressed leaves indicates that this enzyme plays a role in programmed cell death [PMID 11278418]. The antisense suppression of deoxyhypusine synthase in tomato dealys fruit softening and alters growth and development [PMID 15951486]. The biosynthesis of hypusine is found in eukaryotes and the DHS and DOHH enzymes are highly conserved indicating that the fundamental cellular function of elF5A is maintained in mammalian cell proliferation. The strict substrate specificity for hypusine modification provides a window for drug targeting of the enzymes involved in biosynthesis particularly in aberrant cell proliferation [PMID 17476569].
